Organism: Physcomitrium patens
Source: MapMan bin assignment (MapMan 3, cosmoss V1.6)

Genes assigned to this bin (1):
- Pp1s257_84V6.1

MapMan bin: protein > synthesis > ribosomal protein > prokaryotic > unknown organellar > 30S subunit > S15
Identifier: 29.2.1.1.3.1.15
Parent bin: protein > synthesis > ribosomal protein > prokaryotic > unknown organellar > 30S subunit
